# Protein modification > phosphorylation > TKL protein kinase superfamily > URK kinase families

Organism: Vaccinium macrocarpon
Source: MapMan bin assignment (PLAZA 5.0)

Protein modification > phosphorylation > TKL protein kinase superfamily > URK kinase families > protein kinase (URK-1) (2):
vmacro03948, vmacro02039

Identifier: 18.4.1.29
Parent bin: Protein modification > phosphorylation > TKL protein kinase superfamily
Child terms with annotated genes: Protein modification > phosphorylation > TKL protein kinase superfamily > URK kinase families > protein kinase (URK-1) (2)
